trans, trans-farnesyl diphosphate biosynthesis

Organism: Volvox carteri
Source: VcarteriCyc enzyme list, placed on PMN pathways by enzyme name (computationally predicted pathway/genome database)

Identifier: PWY-5123
Synonyms: FPP biosynthesis
Pathway class: All-Trans-Farnesyl-PP-Biosynthesis
Part of: superpathway of geranylgeranyldiphosphate biosynthesis I (via mevalonate); superpathway of geranylgeranyl diphosphate biosynthesis II (via MEP)
Linked pathways: prenyl diphosphate -> methylerythritol phosphate pathway I
Evidence in the reference record: experimental

Summary (from the reference record of this pathway):
General Information: Farnesyl pyrophosphate (FPP) is a crucial compound involved in the biosynthesis of a variety of terpenoids including sesquiterpenoids and sterols. Moreover, FPP is also used in posttranslational modifications of proteins (farnesylation) which is believed to act as a membrane attachment device. The biosynthesis of FPP is largely thought to occur in the cytosol where sesquiterpenoids and sterols are produced. This cytosolic FPP is synthesized from the condensation of DMAPP (dimethylallyl pyrophosphate) and two molecules of IPP (isopentenyl pyrophosphate) originating from the mevalonate pathway I [PMID 16179482, 11289612]. However, FPP is also found in other plant organelles (plastids and mitochondria [PMID 14630967, 16179482]) where IPP and DMAPP may also originate from the methylerythritol phosphate pathway I instead of the mevalonate pathway. The synthesis of FPP is the result of two head-to-tail condensation reactions: first GPP (geranyl pyrophosphate) is formed from the condensation of DMAPP and IPP; another IPP molecule is then added to form FPP.

Reaction steps:
1. prenyl diphosphate <=> 3-methylbut-3-en-1-yl diphosphate (EC 5.3.3.2; IPPISOM-RXN)
   enzyme: isopentenyl-diphosphate Delta-isomerase, encoded by Vocar.0042s0071, Vocar.0020s0037, Vocar.0014s0248
2. prenyl diphosphate + 3-methylbut-3-en-1-yl diphosphate => geranyl diphosphate + diphosphate (EC 2.5.1.1; GPPSYN-RXN)
   enzyme: geranyl diphosphate synthase, encoded by Vocar.0016s0186
3. geranyl diphosphate + 3-methylbut-3-en-1-yl diphosphate => (2E,6E)-farnesyl diphosphate + diphosphate (EC 2.5.1.10; FPPSYN-RXN)
   enzyme: farnesyl diphosphate synthase, encoded by Vocar.0047s0047
   follows step 1

Genes (5): Vocar.0042s0071, Vocar.0020s0037, Vocar.0014s0248, Vocar.0016s0186, Vocar.0047s0047
